Shewanella_hanedai_NWS_MAG_00004_testmultiplegenomes (TheMEMOLab/SalmonMicrobialGenomeAtlas_SMGA): Butanoate metabolism
Organism: Shewanella hanedai
4 reactions and 3 genes.

1. (S)-3-Hydroxybutanoyl-coa[c] 3-epimerase (3HBCOAE)
   (S)-3-hydroxybutanoyl-CoA(4-) <-> (R)-3-hydroxybutanoyl-CoA(4-)  (cytosol)
   Genes: Shewanella_hanedai_NWS_MAG_00004__testmultiplegenomes.RAST.CDS.703

2. acyl-CoA dehydrogenase (butanoyl-CoA) (ACOAD1f), EC 1.3.3.6, 1.3.8.1, 1.3.8.7
   Butanoyl-CoA + FAD <-> crotonoyl-CoA(4-) + FADH2  (cytosol)
   Genes: Shewanella_hanedai_NWS_MAG_00004__testmultiplegenomes.RAST.CDS.2550

3. glutaryl-CoA dehydrogenase (GLUTCOADH2)
   FAD + glutaryl-CoA(5-) + H+ -> crotonoyl-CoA(4-) + CO2 + FADH2  (cytosol)
   Genes: Shewanella_hanedai_NWS_MAG_00004__testmultiplegenomes.RAST.CDS.2550

4. Hydroxymethylglutaryl-CoA lyase (HMGL), EC 4.1.3.4
   Hydroxymethylglutaryl-CoA -> Acetoacetate + Acetyl-CoA  (cytosol)
   Genes: Shewanella_hanedai_NWS_MAG_00004__testmultiplegenomes.RAST.CDS.479

Genes: Shewanella_hanedai_NWS_MAG_00004__testmultiplegenomes.RAST.CDS.703, Shewanella_hanedai_NWS_MAG_00004__testmultiplegenomes.RAST.CDS.2550, Shewanella_hanedai_NWS_MAG_00004__testmultiplegenomes.RAST.CDS.479